Phosphatidylinositol phosphate biosynthesis in Micromonospora pattaloongensis

Class: Phospholipid metabolism. Proteins placed by automatic annotation (unreviewed entries).

Member. Genes: SAMN05444365_110102 (A0A1H3S6R3)
  1,2-di-(9Z-octadecenoyl)-sn-glycero-3-cytidine-5'-diphosphate + 1D-myo-inositol 3-phosphate = 1,2-di-(9Z-octadecenoyl)-sn-glycero-3-phospho-(1D-myo-inositol-3-phosphate) + CMP + H(+) [RHEA:61216]
  a CDP-1,2-diacyl-sn-glycerol + 1D-myo-inositol 3-phosphate = a 1,2-diacyl-sn-glycero-3-phospho-(1D-myo-inositol-3-phosphate) + CMP + H(+) [RHEA:60504]
